One subsystem of 2714355.3 (emmamglass/ProbioticsAndWomensHealth), a genome-scale metabolic model of Vescimonas coprocola: 6 reactions and 5 genes.
The model file names no subsystems; reactions are grouped by the subsystem or pathway that their identifiers have in BiGG, VMH, KEGG or MetaCyc, so a group may be only a fragment of its pathway.
Identifiers like vei:Veis_0353 are KEGG genes, often of other species, which seem to stand in for this genome's matching genes.

reaction | equation | compartment | EC | gene rule | PMID
Indole Acetamide Hydrolase | Indole-3-acetamide + H2O -> Indoleacetate + NH3 | cytosol | 3.5.1.4 | vei:Veis_0353 or lagg:B0E33_10030 | -
Arylformamidase | N-Formylkynurenine + H2O <-> L-Kynurenine + Formate + H+ | cytosol | 3.5.1.9 | gfe:Gferi_13145 | -
Aryl-formylamine amidohydrolase | 5-Hydroxy-N-formylkynurenine + H2O <-> 5-Hydroxykynurenine + Formate + H+ | cytosol | 3.5.1.9 | gfe:Gferi_13145 | -
N-Formylanthranilate amidohydrolase | Formylanthranilate + H2O <-> Formate + H+ + Anthranilate | cytosol | 3.5.1.9 | gfe:Gferi_13145 | -
2-Aminomuconate Aminohydrolase | o-Aminomuconate + H2O -> 4-Oxalocrotonate + NH3 | cytosol | 3.5.99.5 | sufl:FIL70_14010 | -
Acetyl-CoA:aralkylamine N-acetyltransferase | Serotonin + Acetyl-CoA -> N-Acetylserotonin + CoA + H+ | cytosol | 2.3.1.87 | vbc:C5Q97_12290 | -

Genes: vei:Veis_0353, lagg:B0E33_10030, gfe:Gferi_13145, sufl:FIL70_14010, vbc:C5Q97_12290

Subsystem: Tryptophan metabolism